Inositol phosphate metabolism in Coprococcus catus ERR2221258
Subsystem of AGORA2 Coprococcus catus ERR2221258, a genome-scale metabolic model of Coprococcus catus ERR2221258, version 2.01. It holds 3 reactions and 1 gene.

1. Myo-Inositol 1-Phosphatase, EC 3.1.3.25
   H2O + 1D-myo-inositol 1-phosphate(2-) => myo-inositol + phosphate  (cytosol)
   Genes: ERR2221258.contigs.RAST.CDS.1241

2. Myo-Inositol 3-Phosphatase, EC 3.1.3.25
   H2O + 1D-myo-inositol 3-phosphate(2-) => myo-inositol + phosphate  (cytosol)
   Genes: ERR2221258.contigs.RAST.CDS.1241

3. Myo-Inositol 4-Phosphatase, EC 3.1.3.25
   H2O + 1D-myo-inositol 4-phosphate(2-) => myo-inositol + phosphate  (cytosol)
   Genes: ERR2221258.contigs.RAST.CDS.1241